Organism: Mus musculus
Source: Rat Genome Database disease ontology annotations
Evidence codes: ISO sequence orthology

Genes annotated directly (22):
- Colq (collagen like tail subunit of asymmetric acetylcholinesterase): ISO from ClinVar PMID:25741868
- Des (desmin): ISO from ClinVar PMID:25741868
- Gh (growth hormone): ISO from ClinVar
- Herc2 (HECT and RLD domain containing E3 ubiquitin protein ligase 2): ISO from ClinVar PMID:25741868
- Kcnj11 (potassium inwardly rectifying channel, subfamily J, member 11): ISO from ClinVar PMID:25741868
- Kif1a (kinesin family member 1A): ISO from ClinVar PMID:25741868
- Mgme1 (mitochondrial genome maintenance exonuclease 1): ISO from CTD PMID:23313956
- mt-Co1 (cytochrome c oxidase I, mitochondrial): ISO from ClinVar
- mt-Tn (tRNA asparagine, mitochondrial): ISO from ClinVar PMID:10332045
- Mto1 (mitochondrial tRNA translation optimization 1): ISO from ClinVar
- Ngly1 (N-glycanase 1): ISO from ClinVar PMID:24651605
- Npc1 (NPC intracellular cholesterol transporter 1): ISO from CTD PMID:21273508
- Pla2g6 (phospholipase A2, group VI): ISO from ClinVar PMID:25741868
- Polg (polymerase (DNA directed), gamma): ISO from ClinVar PMID:11431686
- Rlim (ring finger protein, LIM domain interacting): ISO from ClinVar PMID:25741868
- Rrm2b (ribonucleotide reductase M2 B (TP53 inducible)): ISO from ClinVar PMID:21951382
- Rtn4ip1 (reticulon 4 interacting protein 1): ISO from ClinVar PMID:28492532
- Ryr1 (ryanodine receptor 1, skeletal muscle): ISO from ClinVar PMID:25741868
- Slc30a9 (solute carrier family 30 (zinc transporter), member 9): ISO from ClinVar PMID:25741868
- Tardbp (TAR DNA binding protein): ISO from ClinVar PMID:18309045
- Twnk (twinkle mtDNA helicase): ISO from ClinVar PMID:25741868
- Vldlr (very low density lipoprotein receptor): ISO from ClinVar PMID:25741868

Further genes annotated to more specific terms (56):
- Tuba1b (tubulin, alpha 1B)
- mt-Ty (tRNA tyrosine, mitochondrial)
- Nes (nestin)
- Myh2 (myosin, heavy polypeptide 2, skeletal muscle, adult)
- Dcc (DCC netrin 1 receptor)
- Map2k6 (mitogen-activated protein kinase kinase 6)
- Abca2 (ATP-binding cassette, sub-family A member 2)
- Sod2 (superoxide dismutase 2, mitochondrial)
- Zc4h2 (zinc finger, C4H2 domain containing)
- Dguok (deoxyguanosine kinase)
- Ackr3 (atypical chemokine receptor 3)
- Myf5 (myogenic factor 5)
- Polg2 (polymerase (DNA directed), gamma 2, accessory subunit)
- Myh10 (myosin, heavy polypeptide 10, non-muscle)
- Ctnna1 (catenin alpha 1)
- Eif2ak3 (eukaryotic translation initiation factor 2 alpha kinase 3)
- mt-Ts1 (tRNA serine 1, mitochondrial)
- Fancg (Fanconi anemia, complementation group G)
- Sall4 (spalt like transcription factor 4)
- Piezo2 (piezo-type mechanosensitive ion channel component 2)
- Tfam (transcription factor A, mitochondrial)
- Fbn2 (fibrillin 2)
- Prickle2 (prickle planar cell polarity protein 2)
- Sod1 (superoxide dismutase 1, soluble)
- Pms2 (PMS1 homolog2, mismatch repair system component)
- Robo3 (roundabout guidance receptor 3)
- Top3a (topoisomerase (DNA) III alpha)
- Stx6 (syntaxin 6)
- Tubb3 (tubulin, beta 3 class III)
- Srsf2 (serine and arginine-rich splicing factor 2)
- mt-Ti (tRNA isoleucine, mitochondrial)
- Il1b (interleukin 1 beta)
- Srpk3 (serine/arginine-rich protein specific kinase 3)
- mt-Tl1 (tRNA leucine 1, mitochondrial)
- Dna2 (DNA replication helicase/nuclease 2)
- Ttn (titin)
- Mobp (myelin-associated oligodendrocytic basic protein)
- Phox2a (paired-like homeobox 2a)
- Wnt8a (WNT family member 8A)
- Nat2 (N-acetyltransferase 2 (arylamine N-acetyltransferase))
- Nek9 (NIMA (never in mitosis gene a)-related expressed kinase 9)
- Kif21a (kinesin family member 21A)
- Ppargc1a (peroxisome proliferative activated receptor, gamma, coactivator 1 alpha)
- Col25a1 (collagen, type XXV, alpha 1)
- Fgf21 (fibroblast growth factor 21)
- Tra2b (transformer 2 beta)
- Ogg1 (8-oxoguanine DNA-glycosylase 1)
- Rnaseh1 (ribonuclease H1)
- Slc25a4 (solute carrier family 25 (mitochondrial carrier, adenine nucleotide translocator), member 4)
- Mapt (microtubule-associated protein tau)
- Tk2 (thymidine kinase 2, mitochondrial)
- Tubb5 (tubulin, beta 5 class I)
- Tuba1a (tubulin, alpha 1A)
- Myhas (myosin heavy chain gene antisense RNA)
- Il1a (interleukin 1 alpha)
- Rrm1 (ribonucleotide reductase M1)

Disease: ophthalmoplegia
Paralysis of one or more of the ocular muscles due to disorders of the eye muscles, neuromuscular junction, supporting soft tissue, tendons, or innervation to the muscles.
Identifier: DOID:539
Synonyms: External Ophthalmoplegia; external ophthalmoplegias; extraocular muscle paralysis; eye movement paralysis; Internal Ophthalmoplegia; Internal Ophthalmoplegias
Parent terms: is a ocular motility disease; is a Paralysis
Child terms with annotated genes: Wieacker-Wolff syndrome (1); mitochondrial DNA depletion syndrome 11 (1); congenital fibrosis of the extraocular muscles (13); congenital myopathy 6 (3); congenital myopathy 1B (3); sensory ataxic neuropathy, dysarthria, and ophthalmoparesis (5); IVIC syndrome (1); distal arthrogryposis type 5 (1); chronic progressive external ophthalmoplegia (25); progressive supranuclear palsy (11); OPHTHALMOPLEGIA, EXTERNAL, WITH RIB AND VERTEBRAL ANOMALIES (1); ARTHROGRYPOSIS, PERTHES DISEASE, AND UPWARD GAZE PALSY (1)
